FoF1-type ATP synthase in Olleya Bg11-27

Genome GCF_002831645.1 (Bacteroidota); 7 of 12 orthologous groups present.

- AtpA, FoF1-type ATP synthase, alpha subunit (COG0056; EC 7.1.2.2): CW732_RS03425 (WP_101015857.1, 526 aa)
  ATP + H2O + 4 H(+)(in) = ADP + phosphate + 5 H(+)(out)
- AtpD, FoF1-type ATP synthase, beta subunit (COG0055; EC 7.1.2.2): CW732_RS01800 (WP_101015556.1, 502 aa)
  ATP + H2O + 4 H(+)(in) = ADP + phosphate + 5 H(+)(out)
- AtpG, FoF1-type ATP synthase, gamma subunit (COG0224; EC 7.1.2.2): CW732_RS03430 (WP_101015859.1, 286 aa)
  ATP + H2O + 4 H(+)(in) = ADP + phosphate + 5 H(+)(out)
- AtpH, FoF1-type ATP synthase, delta subunit (COG0712; EC 7.1.2.2): CW732_RS03420 (WP_101015855.1, 178 aa)
  ATP + H2O + 4 H(+)(in) = ADP + phosphate + 5 H(+)(out)
- AtpC, FoF1-type ATP synthase, epsilon subunit (COG0355; EC 7.1.2.2): CW732_RS01805 (WP_101015557.1, 92 aa)
  ATP + H2O + 4 H(+)(in) = ADP + phosphate + 5 H(+)(out)
- AtpB, FoF1-type ATP synthase, membrane subunit a (COG0356; EC 7.1.2.2): CW732_RS03405 (WP_232735122.1, 354 aa)
  ATP + H2O + 4 H(+)(in) = ADP + phosphate + 5 H(+)(out)
- AtpF, FoF1-type ATP synthase, membrane subunit b or b' (COG0711; EC 7.1.2.2): CW732_RS03415 (WP_101015853.1, 166 aa)
  ATP + H2O + 4 H(+)(in) = ADP + phosphate + 5 H(+)(out)
Not found in this genome: AtpE (COG0636), AtpI (COG3312), AtpZ (COG5336), Atp1 (COG5756), AtpR (COG5757)
